Organism: Mus musculus (translated from human by orthology)
Evidence: text mining, prediction, high-throughput screens or automatic expansion of pathway diagrams; not curated as such by hand

Text-mined or predicted regulation:
Cdk1 (Cyclin-dependent kinase 1) acts on [this gene product] [NetworKIN; PMID 17570479]
Plk1 (Serine/threonine-protein kinase PLK1) acts on [this gene product] [REACH; PMID 23770244]
E2f4 (Transcription factor E2F4) regulates transcription of [this gene product] [ARACNe-GTEx, HTRIdb, PAZAR, DoRothEA confidence D; PMID 17531812]
Kmt2b induces transcription of [this gene product] [ExTRI; PMID 23249737]
Transcription factors without a cited paper, each regulates transcription of [this gene product]: Batf, Znf263 [ENCODE-proximal]; Creb3l1, Elf1, Etv1, Mynn, Srebf2, Zfx [ReMap, DoRothEA confidence D]; Ctcf [ENCODE-proximal, PAZAR, DoRothEA confidence D]; E2f1, Egr1, Ets1, Hnf4a, Sox2, Spi1, Tfap2c [PAZAR, DoRothEA confidence D]; Six5 [ENCODE-proximal, ReMap, DoRothEA confidence D]

Target: Kmt2d
Identifier: Q6PDK2
Protein name: Histone-lysine N-methyltransferase 2D